RNA biosynthesis > RNA polymerase III-dependent transcription > TFIIIc transcription factor complex > component TFC2/YY1
Oryza alta, MapMan bin assignment (PLAZA 5.0)

Identifier: 15.4.4.2
Parent bin: RNA biosynthesis > RNA polymerase III-dependent transcription > TFIIIc transcription factor complex

Genes assigned to this bin (4):
- GWHGAZTO070607
- GWHGAZTO018981
- GWHGAZTO081423
- GWHGAZTO032362
